Organism: Oryza sativa ssp. japonica
Source: MapMan bin assignment (PLAZA 5.0)

Genes assigned to this bin (6):
LOC4334928 LOC9266524 LOC4349954 LOC4336176 LOC4328597 LOC4333941

MapMan bin: Chromatin organisation > nucleosome remodeling > SWI/SNF chromatin remodeling complexes > core modules > component SWI3
Identifier: 12.4.1.1.2
Parent bin: Chromatin organisation > nucleosome remodeling > SWI/SNF chromatin remodeling complexes > core modules
